Organism: Populus trichocarpa
Source: PlantGSEA

Genes (6):
- Potri.010G136700
- Potri.004G111600
- Potri.018G103300
- Potri.006G181100
- Potri.008G112800
- Potri.T073500

Gene set: KEGG_DNA-DIRECTED_RNA_POLYMERASE,_MITOCHONDRIAL
DNA-directed RNA polymerase, mitochondrial
